Adenosylcobalamin biosynthesis in Pandoraea terrigena

Class: Cofactor biosynthesis. Proteins placed by automatic annotation (unreviewed entries).

Sub-pathway: adenosylcobalamin from cob(II)yrinate a,c-diamide
Step 2 of 7: corrinoid adenosyltransferase (EC 2.5.1.17). Genes: PTE31013_04738 (A0A5E4YS21)
  2 cob(II)yrinate a,c diamide + reduced [electron-transfer flavoprotein] + 2 ATP = 2 adenosylcob(III)yrinate a,c-diamide + 2 triphosphate + oxidized [electron-transfer flavoprotein] + 3 H(+) [RHEA:11528]
  2 cob(II)alamin + reduced [electron-transfer flavoprotein] + 2 ATP = 2 adenosylcob(III)alamin + 2 triphosphate + oxidized [electron-transfer flavoprotein] + 3 H(+) [RHEA:28671]
Step 5 of 7: adenosylcobinamide-phosphate guanylyltransferase (EC 2.7.7.62); adenosylcobinamide kinase (EC 2.7.1.156). Genes: PTE31013_04729 (A0A5E4YRP1)
  adenosylcob(III)inamide phosphate + GTP + H(+) = adenosylcob(III)inamide-GDP + diphosphate [RHEA:22712]
  adenosylcob(III)inamide + ATP = adenosylcob(III)inamide phosphate + ADP + H(+) [RHEA:15769]
  adenosylcob(III)inamide + GTP = adenosylcob(III)inamide phosphate + GDP + H(+) [RHEA:15765]
Step 7 of 7: adenosylcobinamide-GDP ribazoletransferase (EC 2.7.8.26). Genes: cobV (PTE31013_04736, A0A5E4YQY3)
  alpha-ribazole + adenosylcob(III)inamide-GDP = adenosylcob(III)alamin + GMP + H(+) [RHEA:16049]
  alpha-ribazole 5'-phosphate + adenosylcob(III)inamide-GDP = adenosylcob(III)alamin 5'-phosphate + GMP + H(+) [RHEA:23560]

Not placed at a step:
Member: threonine-phosphate decarboxylase (EC 4.1.1.81). Genes: PTE31013_04731 (A0A5E4YRI6)
  O-phospho-L-threonine + H(+) = (R)-1-aminopropan-2-yl phosphate + CO2 [RHEA:11492]
Other members. Genes: cbiB (PTE31013_01852, A0A5E4U587), cobQ (PTE31013_04728, A0A5E4YQH2), cobD (PTE31013_04730, A0A5E4YS64)
